N(7)-methylguanine-tRNA biosynthesis in Saccharopolyspora phatthalungensis

Class: tRNA modification. Proteins placed by automatic annotation (unreviewed entries).

Member: tRNA (guanine(46)-N(7))-methyltransferase (EC 2.1.1.33). Genes: trmB (BJ970_001935, A0A840Q445)
  guanosine(46) in tRNA + S-adenosyl-L-methionine = N(7)-methylguanosine(46) in tRNA + S-adenosyl-L-homocysteine [RHEA:42708]
